Pyridoxine 5'-phosphate biosynthesis in Sphingomonas abaci

Class: Cofactor biosynthesis. Proteins placed by automatic annotation (unreviewed entries).

Sub-pathway: pyridoxine 5'-phosphate from D-erythrose 4-phosphate
Step 4 of 5: 4-hydroxythreonine-4-phosphate dehydrogenase (EC 1.1.1.262). Genes: pdxA (GGQ96_002593, A0A7W7ALR4)
  4-(phosphooxy)-L-threonine + NAD(+) = 3-amino-2-oxopropyl phosphate + CO2 + NADH [RHEA:32275]
Step 5 of 5: pyridoxine 5'-phosphate synthase (EC 2.6.99.2). Genes: pdxJ (GGQ96_000343, A0A7W7AFT2)
  3-amino-2-oxopropyl phosphate + 1-deoxy-D-xylulose 5-phosphate = pyridoxine 5'-phosphate + phosphate + 2 H2O + H(+) [RHEA:15265]
